UMP biosynthesis via salvage pathway in Tritrichomonas foetus

Class: Pyrimidine metabolism. Proteins placed by automatic annotation (unreviewed entries).

Other members. Genes: upp (TRFO_07485, A0A1J4JVM8), upp (TRFO_41476, A0A1J4L0A2)
